L-methionine biosynthesis via de novo pathway in Terriglobus saanensis SP1PR4

Class: Amino-acid biosynthesis. Proteins placed by automatic annotation (unreviewed entries).

Sub-pathway: L-homoserine from L-aspartate
Step 1 of 3: aspartate kinase (EC 2.7.2.4). Genes: AciPR4_0859 (E8V752)
  L-aspartate + ATP = 4-phospho-L-aspartate + ADP [RHEA:23776]
Step 3 of 3: homoserine dehydrogenase (EC 1.1.1.3). Genes: AciPR4_3474 (E8UXZ4)
  L-homoserine + NADP(+) = L-aspartate 4-semialdehyde + NADPH + H(+) [RHEA:15761]

Sub-pathway: L-methionine from L-homocysteine (MetE route)
Step 1 of 1: 5-methyltetrahydropteroyltriglutamate--homocysteine S-methyltransferase (EC 2.1.1.14). Genes: metE (AciPR4_1375, E8V044)
  5-methyltetrahydropteroyltri-L-glutamate + L-homocysteine = tetrahydropteroyltri-L-glutamate + L-methionine [RHEA:21196]

Sub-pathway: L-methionine from L-homocysteine (MetH route)
Step 1 of 1: methionine synthase (EC 2.1.1.13). Genes: AciPR4_2090 (E8V7W9)
  (6S)-5-methyl-5,6,7,8-tetrahydrofolate + L-homocysteine = (6S)-5,6,7,8-tetrahydrofolate + L-methionine [RHEA:11172]
